FoF1-type ATP synthase in Cobetia marina JCM 21022

Genome GCF_001720485.1 (Gammaproteobacteria); 10 of 12 orthologous groups present.

- AtpA, FoF1-type ATP synthase, alpha subunit (COG0056; EC 7.1.2.2): BFX80_RS00025 (WP_065392630.1, 514 aa), BFX80_RS07830 (WP_084208498.1, 538 aa)
- AtpD, FoF1-type ATP synthase, beta subunit (COG0055; EC 7.1.2.2): BFX80_RS00035 (WP_077379807.1, 457 aa), BFX80_RS07865 (WP_084208504.1, 501 aa)
- AtpG, FoF1-type ATP synthase, gamma subunit (COG0224; EC 7.1.2.2): BFX80_RS00030 (WP_065392631.1, 288 aa), BFX80_RS07825 (WP_084208497.1, 325 aa)
- AtpH, FoF1-type ATP synthase, delta subunit (COG0712; EC 7.1.2.2): BFX80_RS00020 (WP_077379805.1, 180 aa), BFX80_RS07835 (WP_084208499.1, 292 aa)
- AtpC, FoF1-type ATP synthase, epsilon subunit (COG0355; EC 7.1.2.2): BFX80_RS00040 (WP_054556360.1, 140 aa), BFX80_RS07860 (WP_084208503.1, 135 aa)
- AtpB, FoF1-type ATP synthase, membrane subunit a (COG0356; EC 7.1.2.2): BFX80_RS00005 (WP_077379803.1, 287 aa), BFX80_RS07845 (WP_084208500.1, 284 aa)
- AtpF, FoF1-type ATP synthase, membrane subunit b or b' (COG0711; EC 7.1.2.2): BFX80_RS00015 (WP_065392628.1, 156 aa), BFX80_RS07835 (WP_084208499.1, 292 aa)
- AtpE, FoF1-type ATP synthase, membrane subunit c/Archaeal/vacuolar-type H+-ATPase, subunit K (COG0636; EC 7.1.2.2): BFX80_RS00010 (WP_011508579.1, 82 aa), BFX80_RS07840 (WP_084209684.1, 81 aa)
- AtpI, FoF1-type ATP synthase accessory protein AtpI (COG3312; EC 7.1.2.2): BFX80_RS17695 (WP_077380014.1, 134 aa)
- AtpR, Na+-translocating membrane ATPase (N-ATPase) assembly subunit AtpR (COG5757; EC 7.1.2.2): BFX80_RS07850 (WP_084208501.1, 132 aa)
Not found in this genome: AtpZ (COG5336), Atp1 (COG5756)
